Organism: Flavobacterium alkalisoli. Proteins placed by automatic annotation (unreviewed entries).

Sub-pathway: lipid IV(A) from (3R)-3-hydroxytetradecanoyl-[acyl-carrier-protein] and UDP-N-acetyl-alpha-D-glucosamine
Step 2 of 6: UDP-3-O-acyl-N-acetylglucosamine deacetylase (EC 3.5.1.108); 3-hydroxyacyl-[acyl-carrier-protein] dehydratase (EC 4.2.1.59). Genes: lpxC (FUA48_13185, A0A5B9FZQ7)
  a UDP-3-O-[(3R)-3-hydroxyacyl]-N-acetyl-alpha-D-glucosamine + H2O = a UDP-3-O-[(3R)-3-hydroxyacyl]-alpha-D-glucosamine + acetate [RHEA:67816]
  a (3R)-hydroxyacyl-[ACP] = a (2E)-enoyl-[ACP] + H2O [RHEA:13097]
Step 6 of 6: tetraacyldisaccharide 4'-kinase (EC 2.7.1.130). Genes: lpxK (FUA48_08020, A0A5B9FXS9)
  a lipid A disaccharide + ATP = a lipid IVA + ADP + H(+) [RHEA:67840]

Pathway: lipid IV(A) biosynthesis (glycolipid biosynthesis) in Flavobacterium alkalisoli.
